Taurine and hypotaurine metabolism - Paludihabitans sp. MB14-C6
KEGG pathway palm00430
Organism: Paludihabitans sp. MB14-C6 (Prokaryotes > Bacteria > Clostridia > Paludihabitans)
Projected from a reference pathway through KEGG orthologs, so not all of it need apply to this organism.
Class: Metabolism > Metabolism of other amino acids

Phosphate acetyltransferase-acetate kinase pathway, acetyl-CoA => acetate (module M00579, complete in this genome)
1. Acetyl-CoA <=> Acetyl phosphate. Acetyl-CoA + Orthophosphate <=> CoA + Acetyl phosphate (R00230, EC 2.3.1.8). Catalysed by putative phosphotransacetylase: RBG61_08360.
2. Acetyl phosphate <=> Acetate. ATP + Acetate <=> ADP + Acetyl phosphate (R00315, EC 2.7.2.1). Catalysed by acetate kinase: RBG61_10815.

Modules complete in this genome
- Phosphate acetyltransferase-acetate kinase pathway, acetyl-CoA => acetate (M00579)
